Citrate cycle (TCA cycle) - Cronobacter universalis
KEGG pathway cui00020
Organism: Cronobacter universalis (Prokaryotes > Bacteria > Enterobacteria > Cronobacter)
Derived from the reference map by orthology, which does not show that the pathway is active here.
Class: Metabolism > Carbohydrate metabolism

The citrate cycle (TCA cycle, Krebs cycle) is an important aerobic pathway for the final steps of the oxidation of carbohydrates and fatty acids. The cycle starts with acetyl-CoA, the activated form of acetate, derived from glycolysis and pyruvate oxidation for carbohydrates and from beta oxidation of fatty acids. The two-carbon acetyl group in acetyl-CoA is transferred to the four-carbon compound of oxaloacetate to form the six-carbon compound of citrate. In a series of reactions two carbons in citrate are oxidized to CO2 and the reaction pathway supplies NADH for use in the oxidative phosphorylation and other metabolic processes. The pathway also supplies important precursor metabolites including 2-oxoglutarate. At the end of the cycle the remaining four-carbon part is transformed back to oxaloacetate. According to the genome sequence data, many organisms seem to lack genes for the full cycle, but contain genes for specific segments.

## Citrate cycle (TCA cycle, Krebs cycle) (module M00009, complete in this genome)
1) Acetyl-CoA + Oxaloacetate <=> Citrate. Citrate + CoA <=> Acetyl-CoA + H2O + Oxaloacetate (R00351, EC 2.3.3.1). Catalysed by citrate synthase: gltA (AFK65_06090).
2) Citrate <=> Isocitrate. Citrate <=> cis-Aconitate + H2O (R01325, EC 4.2.1.3). Catalysed by aconitate hydratase: AFK65_11055; aconitate hydratase 2 / 2-methylisocitrate dehydratase: AFK65_03735. Then: Isocitrate <=> cis-Aconitate + H2O (R01900, EC 4.2.1.3). Catalysed by aconitate hydratase: AFK65_11055; aconitate hydratase 2 / 2-methylisocitrate dehydratase: AFK65_03735. Alternatively: Citrate <=> Isocitrate (R01324, EC 4.2.1.3). Catalysed by aconitate hydratase: AFK65_11055; aconitate hydratase 2 / 2-methylisocitrate dehydratase: AFK65_03735.
3) Isocitrate => 2-Oxoglutarate. Isocitrate + NADP+ <=> Oxalosuccinate + NADPH + H+ (R01899, EC 1.1.1.42). Catalysed by isocitrate dehydrogenase: AFK65_07930. Then: Oxalosuccinate <=> 2-Oxoglutarate + CO2 (R00268, EC 1.1.1.42). Catalysed by isocitrate dehydrogenase: AFK65_07930. Alternatively: Isocitrate + NADP+ <=> 2-Oxoglutarate + CO2 + NADPH + H+ (R00267, EC 1.1.1.42). Catalysed by isocitrate dehydrogenase: AFK65_07930.
4) 2-Oxoglutarate + Enzyme N6-(lipoyl)lysine => [Dihydrolipoyllysine-residue succinyltransferase] S-succinyldihydrolipoyllysine. 2-Oxoglutarate + Thiamin diphosphate <=> 3-Carboxy-1-hydroxypropyl-ThPP + CO2 (R00621, EC 1.2.4.2). Catalysed by 2-oxoglutarate dehydrogenase E1 component: AFK65_06115. Then: 3-Carboxy-1-hydroxypropyl-ThPP + Enzyme N6-(lipoyl)lysine <=> [Dihydrolipoyllysine-residue succinyltransferase] S-succinyldihydrolipoyllysine + Thiamin diphosphate (R03316, EC 1.2.4.2). Catalysed by 2-oxoglutarate dehydrogenase E1 component: AFK65_06115. Alternatively: 2-Oxoglutarate + Enzyme N6-(lipoyl)lysine <=> [Dihydrolipoyllysine-residue succinyltransferase] S-succinyldihydrolipoyllysine + CO2 (R01700, EC 1.2.4.2). Catalysed by 2-oxoglutarate dehydrogenase E1 component: AFK65_06115.
5) [Dihydrolipoyllysine-residue succinyltransferase] S-succinyldihydrolipoyllysine <=> Succinyl-CoA + Enzyme N6-(dihydrolipoyl)lysine. Succinyl-CoA + Enzyme N6-(dihydrolipoyl)lysine <=> CoA + [Dihydrolipoyllysine-residue succinyltransferase] S-succinyldihydrolipoyllysine (R02570, EC 2.3.1.61). Catalysed by 2-oxoglutarate dehydrogenase E2 component (dihydrolipoamide succinyltransferase): AFK65_06120.
6) Enzyme N6-(dihydrolipoyl)lysine <=> Enzyme N6-(lipoyl)lysine. Enzyme N6-(dihydrolipoyl)lysine + NAD+ <=> Enzyme N6-(lipoyl)lysine + NADH + H+ (R07618, EC 1.8.1.4). Catalysed by dihydrolipoyl dehydrogenase: AFK65_03720.
7) Succinyl-CoA <=> Succinate. ATP + Succinate + CoA <=> ADP + Orthophosphate + Succinyl-CoA (R00405, EC 6.2.1.5). Catalysed by succinyl-CoA synthetase alpha subunit: AFK65_06130; succinyl-CoA synthetase beta subunit: sucC (AFK65_06125).
8) Succinate <=> Fumarate. Quinone + Succinate <=> Hydroquinone + Fumarate (R02164, EC 1.3.5.1). Catalysed by succinate dehydrogenase flavoprotein subunit: sdhA (AFK65_06105); succinate dehydrogenase iron-sulfur subunit: sdhB (AFK65_06110); succinate dehydrogenase cytochrome b subunit: sdhC (AFK65_06095); succinate dehydrogenase membrane anchor subunit: sdhD (AFK65_06100); succinate dehydrogenase flavoprotein subunit: AFK65_17295; succinate dehydrogenase iron-sulfur subunit: AFK65_17300; succinate dehydrogenase subunit C: AFK65_17305; succinate dehydrogenase subunit D: AFK65_17310.
9) Fumarate <=> (S)-Malate. (S)-Malate <=> Fumarate + H2O (R01082, EC 4.2.1.2). Catalysed by fumarate hydratase, class I: AFK65_09120; fumarate hydratase, class II: fumC (AFK65_09125).
10) (S)-Malate => Oxaloacetate. (S)-Malate + NAD+ <=> Oxaloacetate + NADH + H+ (R00342, EC 1.1.1.37). Catalysed by malate dehydrogenase: AFK65_01920. Alternatively: (S)-Malate + Quinone <=> Oxaloacetate + Hydroquinone (R00361, EC 1.1.5.4). Catalysed by malate dehydrogenase (quinone): AFK65_00705.

## Pyruvate oxidation, pyruvate => acetyl-CoA (module M00307, complete in this genome)
1) Pyruvate + Thiamin diphosphate => 2-(alpha-Hydroxyethyl)thiamine diphosphate. Pyruvate + Thiamin diphosphate <=> 2-(alpha-Hydroxyethyl)thiamine diphosphate + CO2 (R00014, EC 1.2.4.1). Catalysed by pyruvate dehydrogenase E1 component: aceE (AFK65_03710).
2) 2-(alpha-Hydroxyethyl)thiamine diphosphate + Enzyme N6-(lipoyl)lysine <=> [Dihydrolipoyllysine-residue acetyltransferase] S-acetyldihydrolipoyllysine + Thiamin diphosphate (R03270, EC 1.2.4.1). Catalysed by pyruvate dehydrogenase E1 component: aceE.
3) [Dihydrolipoyllysine-residue acetyltransferase] S-acetyldihydrolipoyllysine <=> Acetyl-CoA + Enzyme N6-(dihydrolipoyl)lysine. Acetyl-CoA + Enzyme N6-(dihydrolipoyl)lysine <=> CoA + [Dihydrolipoyllysine-residue acetyltransferase] S-acetyldihydrolipoyllysine (R02569, EC 2.3.1.12). Catalysed by pyruvate dehydrogenase E2 component (dihydrolipoyllysine-residue acetyltransferase): aceF (AFK65_03715).
- Alternative to steps 1-3: Pyruvate => Acetyl-CoA. Pyruvate + CoA + NAD+ <=> Acetyl-CoA + CO2 + NADH + H+ (R00209, EC 1.2.1.104). Catalysed by pyruvate dehydrogenase E1 component: aceE; dihydrolipoyl dehydrogenase: AFK65_03720; pyruvate dehydrogenase E2 component (dihydrolipoyllysine-residue acetyltransferase): aceF. Alternatively: 2 Reduced ferredoxin + Acetyl-CoA + CO2 + 2 H+ <=> 2 Oxidized ferredoxin + Pyruvate + CoA (R01196, EC 1.2.7.1). Catalysed by pyruvate-ferredoxin/flavodoxin oxidoreductase: AFK65_10735. Alternatively: Pyruvate + CoA + Oxidized flavodoxin <=> Acetyl-CoA + CO2 + Reduced flavodoxin (R10866, EC 1.2.8.1). Catalysed by pyruvate-ferredoxin/flavodoxin oxidoreductase: AFK65_10735.
4) Enzyme N6-(dihydrolipoyl)lysine <=> Enzyme N6-(lipoyl)lysine. Reaction R07618 (AFK65_03720), as in step 6 of module M00009.

## Further reactions
- Oxaloacetate => Phosphoenolpyruvate. ATP + Oxaloacetate <=> ADP + Phosphoenolpyruvate + CO2 (R00341, EC 4.1.1.49). Catalysed by phosphoenolpyruvate carboxykinase (ATP): AFK65_18325.

## Compounds on the reference map, across all species
Pyruvate; Acetyl-CoA; 2-Oxoglutarate; Oxaloacetate; Succinate; Thiamin diphosphate; Phosphoenolpyruvate; Succinyl-CoA; Fumarate; (S)-Malate; Citrate; Isocitrate; cis-Aconitate; 2-(alpha-Hydroxyethyl)thiamine diphosphate; Oxalosuccinate; 3-Carboxy-1-hydroxypropyl-ThPP; Enzyme N6-(lipoyl)lysine; Enzyme N6-(dihydrolipoyl)lysine; [Dihydrolipoyllysine-residue succinyltransferase] S-succinyldihydrolipoyllysine; [Dihydrolipoyllysine-residue acetyltransferase] S-acetyldihydrolipoyllysine

## Modules complete in this genome
- Citrate cycle, first carbon oxidation, oxaloacetate => 2-oxoglutarate (M00010)
- Citrate cycle, second carbon oxidation, 2-oxoglutarate => oxaloacetate (M00011)
- Gluconeogenesis, oxaloacetate => fructose-6P (M00003)
- Citrate cycle (TCA cycle, Krebs cycle) (M00009)
- Pyruvate oxidation, pyruvate => acetyl-CoA (M00307)

## Related pathways
- Glycolysis / Gluconeogenesis; Ascorbate and aldarate metabolism; Fatty acid biosynthesis; Fatty acid degradation; Oxidative phosphorylation; Arginine biosynthesis; Alanine, aspartate and glutamate metabolism; Valine, leucine and isoleucine degradation; Tyrosine metabolism; D-Amino acid metabolism; Glyoxylate and dicarboxylate metabolism
